Aminoacyl-tRNA biosynthesis in unclassified Ruminococcus (metagenomic species pangenome msp_0606)
Subsystem of Gut microbiome atlas model msp_0606, a genome-scale metabolic model of unclassified Ruminococcus (metagenomic species pangenome msp_0606). It holds 17 reactions.
The model file names no subsystems; reactions are grouped by the subsystem or pathway that their identifiers have in BiGG, VMH, KEGG or MetaCyc, so a group may be only a fragment of its pathway.

1. L-Tyrosine:tRNA(Tyr) ligase (AMP-forming), EC 6.1.1.1
   ATP + H+ + L-Tyrosine + tRNA(Tyr) => PPi + AMP + L-Tyrosyl-tRNA(Tyr)  (cytosol)

2. L-Alanine:tRNA(Ala) ligase (AMP-forming), EC 6.1.1.7
   ATP + L-Alanine + H+ + tRNA(Ala) => PPi + AMP + L-Alanyl-tRNA  (cytosol)

3. L-Arginine:tRNA(Arg) ligase (AMP-forming), EC 6.1.1.19
   ATP + L-Arginine + H+ + tRNA(Arg) => PPi + AMP + L-Arginyl-tRNA  (cytosol)

4. L-Asparagine:tRNA(Asn) ligase (AMP-forming), EC 6.1.1.22
   ATP + H+ + L-Asparagine + tRNA(Asn) => PPi + AMP + Asn-tRNA(Asn)  (cytosol)

5. L-Cysteine:tRNA(Cys) ligase (AMP-forming), EC 6.1.1.16
   ATP + H+ + L-Cysteine + tRNA(Cys) => PPi + AMP + L-Cysteinyl-tRNA(Cys)  (cytosol)

6. Glycine:tRNA(Gly) ligase (AMP-forming), EC 6.1.1.14
   ATP + Glycine + H+ + tRNA(Gly) => PPi + AMP + Glycyl-tRNA(Gly)  (cytosol)

7. L-Histidine:tRNA(His) ligase (AMP-forming), EC 6.1.1.21
   ATP + H+ + L-Histidine + tRNA(His) => PPi + AMP + L-Histidyl-tRNA(His)  (cytosol)

8. L-Isoleucine:tRNA(Ile) ligase (AMP-forming), EC 6.1.1.5
   ATP + H+ + L-Isoleucine + tRNA(Ile) => PPi + AMP + L-Isoleucyl-tRNA(Ile)  (cytosol)

9. L-Leucine:tRNA(Leu) ligase (AMP-forming), EC 6.1.1.4
   ATP + H+ + L-Leucine + tRNA(Leu) => PPi + AMP + L-Leucyl-tRNA  (cytosol)

10. L-Methionine:tRNAMet ligase (AMP-forming), EC 6.1.1.10
   ATP + L-Methionine + H+ + tRNA(Met) => PPi + AMP + L-Methionyl-tRNA  (cytosol)

11. L-Phenylalanine:tRNA(Ala) ligase (AMP-forming), EC 6.1.1.20
   ATP + L-Phenylalanine + H+ + tRNA(Phe) => PPi + AMP + L-Phenylalanyl-tRNA(Phe)  (cytosol)

12. L-Proline:tRNA(Pro) ligase (AMP-forming), EC 6.1.1.15
   ATP + H+ + L-Proline + tRNA(Pro) => PPi + AMP + L-Prolyl-tRNA(Pro)  (cytosol)

13. L-Serine:tRNA(Ser) ligase (AMP-forming), EC 6.1.1.11
   ATP + L-Serine + tRNA(Ser) => PPi + AMP + L-Seryl-tRNA(Ser)  (cytosol)

14. L-Threonine:tRNA(Thr) ligase (AMP-forming), EC 6.1.1.3
   ATP + L-Threonine + tRNA(Thr) => PPi + AMP + L-Threonyl-tRNA(Thr)  (cytosol)

15. L-Tryptophan -tRNA(Trp) ligase (AMP-forming), EC 6.1.1.2
   ATP + L-Tryptophan + H+ + tRNA(Trp) => PPi + AMP + L-Tryptophanyl-tRNA(Trp)  (cytosol)

16. L-Valine:tRNAVal ligase (AMP-forming), EC 6.1.1.9
   ATP + H+ + L-Valine + tRNA(Val) => PPi + AMP + L-Valyl-tRNA(Val)  (cytosol)

17. L-Aspartate:tRNA(Asp) ligase (AMP-forming), EC 6.1.1.12, 6.1.1.23
   ATP + L-Aspartate + H+ + tRNA(Asp) => PPi + AMP + L-Aspartyl-tRNA(Asp)  (cytosol)